CTP biosynthesis via de novo pathway in Chlamydomonas reinhardtii

Class: Pyrimidine metabolism. Proteins placed by automatic annotation (unreviewed entries).

Sub-pathway: CTP from UDP
Step 2 of 2: CTP synthase (glutamine hydrolyzing) (EC 6.3.4.2). Genes: CHLRE_09g406050v5 (A0A2K3DF88)
  UTP + L-glutamine + ATP + H2O = CTP + L-glutamate + ADP + phosphate + 2 H(+) [RHEA:26426]

Not placed at a step:
Other members. Genes: CHLRE_02g093950v5 (A0A2K3E1F3)
